Pathway: D-Amino acid metabolism - Rahnella sikkimica
KEGG pathway rox00470
Organism: Rahnella sikkimica (Prokaryotes > Bacteria > Enterobacteria > Rahnella)
Projected from a reference pathway through KEGG orthologs, so not all of it need apply to this organism.
Class: Metabolism > Metabolism of other amino acids

Reactions
* D-Ornithine <=> 5-Amino-2-oxopentanoic acid. D-Ornithine + 2-Oxo acid <=> 5-Amino-2-oxopentanoic acid + D-Amino acid (R02459, EC 2.6.1.21). Catalysed by D-alanine transaminase: BV494_06750.
* D-Arginine <=> 5-Guanidino-2-oxopentanoate. D-Arginine + 2-Oxo acid <=> 5-Guanidino-2-oxopentanoate + D-Amino acid (R02924, EC 2.6.1.21). Catalysed by D-alanine transaminase: BV494_06750.
* L-Arginine <=> D-Arginine (R00567, EC 5.1.1.10). Catalysed by amino-acid racemase: BV494_00935.
* L-Alanine <=> D-Alanine (R00401, EC 5.1.1.1). Catalysed by alanine racemase: BV494_04920, BV494_18610.
* D-Alanine <=> Pyruvate. D-Alanine + 2-Oxoglutarate <=> Pyruvate + D-Glutamate (R01148, EC 2.6.1.21). Catalysed by D-alanine transaminase: BV494_06750.
* D-Alanine => D-Alanyl-D-alanine. ATP + 2 D-Alanine <=> ADP + Orthophosphate + D-Alanyl-D-alanine (R01150, EC 6.3.2.4). Catalysed by D-alanine-D-alanine ligase: BV494_10310, ddl (BV494_13430).
* D-Alanine <=> Pyruvate. D-Amino acid + Pyruvate <=> 2-Oxo acid + D-Alanine (R01344, EC 2.6.1.21). Catalysed by D-alanine transaminase: BV494_06750.
* L-Glutamine <=> D-Glutamine (R00579, EC 5.1.1.10). Catalysed by amino-acid racemase: BV494_00935.
* D-Glutamine => D-Glutamate. D-Glutamine + H2O <=> D-Glutamate + Ammonia (R01579, EC 3.5.1.2). Catalysed by glutaminase: BV494_12770.
* D-Glutamate => UDP-N-acetylmuramoyl-L-alanyl-D-glutamate. ATP + UDP-N-acetylmuramoyl-L-alanine + D-Glutamate <=> ADP + Orthophosphate + UDP-N-acetylmuramoyl-L-alanyl-D-glutamate (R02783, EC 6.3.2.9). Catalysed by UDP-N-acetylmuramoylalanine--D-glutamate ligase: BV494_13450.
* D-Glutamate => N-Acetyl-D-glutamate. D-Glutamate + Acetyl-CoA <=> N-Acetyl-D-glutamate + CoA (R13096, EC 2.3.1.-). Catalysed by D-glutamate N-acetyltransferase: BV494_06730.
* N-Acetyl-D-glutamate <=> N-Acetyl-L-glutamate (R13097, EC 5.1.1.25). Catalysed by L-Ala-D/L-Glu epimerase / N-acetyl-D-glutamate racemase: BV494_03265, BV494_05040, BV494_06725.
* L-Glutamate <=> D-Glutamate (R00260, EC 5.1.1.3). Catalysed by glutamate racemase: BV494_17575.
* L-Serine <=> D-Serine (R00589, EC 5.1.1.10). Catalysed by amino-acid racemase: BV494_00935.
* L-Ornithine <=> D-Ornithine (R00672, EC 5.1.1.10). Catalysed by amino-acid racemase: BV494_00935.
* D-Phenylalanine => Phenylpyruvate. D-Phenylalanine + H2O + Quinone <=> Phenylpyruvate + Ammonia + Hydroquinone (R01374, EC 1.4.5.1). Catalysed by D-amino-acid dehydrogenase: BV494_04915.
* D-Phenylalanine <=> Phenylpyruvate. D-Phenylalanine + 2-Oxoglutarate <=> Phenylpyruvate + D-Glutamate (R01582, EC 2.6.1.21). Catalysed by D-alanine transaminase: BV494_06750.
* L-Cysteine <=> D-Cysteine (R00903, EC 5.1.1.10). Catalysed by amino-acid racemase: BV494_00935.
* D-Cysteine => Pyruvate. D-Cysteine + H2O <=> Hydrogen sulfide + Ammonia + Pyruvate (R01874, EC 4.4.1.15). Catalysed by D-cysteine desulfhydrase: BV494_06945.
* LL-2,6-Diaminoheptanedioate <=> meso-2,6-Diaminoheptanedioate (R02735, EC 5.1.1.7). Catalysed by diaminopimelate epimerase: BV494_03540, BV494_17840.
* meso-2,6-Diaminoheptanedioate => L-Lysine. meso-2,6-Diaminoheptanedioate <=> L-Lysine + CO2 (R00451, EC 4.1.1.20). Catalysed by diaminopimelate decarboxylase: BV494_21025.
* L-Lysine <=> D-Lysine (R00460, EC 5.1.1.10). Catalysed by amino-acid racemase: BV494_00935.
* D-Lysine => 6-Amino-2-oxohexanoate. D-Lysine + 2-Oxo acid <=> 6-Amino-2-oxohexanoate + D-Amino acid (R02851, EC 2.6.1.21). Catalysed by D-alanine transaminase: BV494_06750.
